Protoheme biosynthesis in Trichoderma harzianum CBS 226.95

Class: Porphyrin-containing compound metabolism. Proteins placed by automatic annotation (unreviewed entries).

Sub-pathway: protoheme from protoporphyrin-IX
Step 1 of 1: protoporphyrin ferrochelatase (EC 4.98.1.1). Genes: M431DRAFT_477588 (A0A2T4AVY3)
  heme b + 2 H(+) = protoporphyrin IX + Fe(2+) [RHEA:22584]
